One subsystem of AGORA2 Corynebacterium argentoratense DSM 44202, a genome-scale metabolic model of Corynebacterium argentoratense DSM 44202, version 2.01: 110 reactions and 98 genes.

1. Demand for ATP, Cytosolic
   ATP + Water => ADP + proton + hydrogenphosphate  (cytosol)
   MetaNetX MNXR892

2. DNA replication
   => DNA replication  (cytosol)
   Genes: smc and holA and unknown gene and gyrA and ligA and dnaA and unknown gene and gyrB and CARG_RS00765 and CARG_RS04375 and topA and dnaE and unknown gene and CARG_RS05045 and CARG_RS00450 and (CARG_RS09255 or CARG_RS09550) and unknown genes and CARG_RS02685 and unknown gene and dnaG and scpB and dnaN

3. Protein biosynthesis
   => Protein biosynthesis  (cytosol)
   Genes: rpsE and rpsL and unknown gene and rpsR and rpmG and rpmI and rpsF and rplB and rplT and leuS and rplV and rplC and rpmB and pheS and rplJ and pheT and rpsQ and unknown gene and rplN and rplU and rpsS and rpsO and gltX and rpmF and rplM and lysS and rpsG and rpsC and gatB and rpmA and rpmD and tyrS and rplA and rplF and rplS and tilS and CARG_RS02745 and rpsN and rplE and unknown gene and rpsI and argS and CARG_RS07370 and rplL and rplO and rpsP and rplI and aspS and gatC and unknown gene and fmt and rpsJ and rpsK and cysS and rplX and rplR and metG and rpmC and rplP and rpsH and rplD and rpsD and ykgO and trpS and gatA and rplW and ileS and rpsT and hisS and thrS and rpsM and rplQ and rpmH and alaS and rpsB and unknown gene and serS

4. RNA transcription
   => RNA transcription  (cytosol)
   Genes: unknown genes and CARG_RS09390 and rpoB and CARG_RS05430 and unknown gene and nusA and unknown genes and trmD and CARG_RS01460 and rnc and CARG_RS01170

Boundary reactions, cytosol, leaves the system: 4-Hydroxy-benzyl alcohol; 5-deoxyribose; Biotin; teichuronic acid (GlcA + GalNac, 45 repeating unit).

Boundary reactions, extracellular space, both ways: 1,2-Diacyl-sn-glycerol (dioctadecanoyl, n-C18:0); meso-2,6-Diaminoheptanedioate; Acetate; Acetoacetate; N-acetyl-D-glucosamine; L-alanine; L-alanyl-L-aspartate; L-alanyl-L-glutamine; L-alanyl-L-glutamate; L-alanylglycine; L-alanyl-L-histidine; L-alanyl-L-leucine; L-alanyl-L-threonine; Allantoin; Arbutin; L-asparagine; L-aspartate; (R)-3-hydroxybutyrate; Biotin; Butyrate; benzoate; Benzamide; calcium(2+); Cadmium; L-cysteinylglycine; Choline; Citrate; Chloride; Carbon dioxide; Co2+; cytosine; Cu2+; 2-deoxy-D-ribose; Fe2+; Fe3+; Folate; D-Fructose; galactitol; D-Glucosamine; D-glucose; L-glutamine; Glycyl-L-asparagine; Glycyl-L-aspartate; glycine betaine; Glycerol 3-phosphate; Gly-Cys; Glycyl-L-glutamine; Glycyl-L-glutamate; Glycylleucine; Glycyl-L-methionine; Glycylphenylalanine; Glycylproline; Glycyl-L-tyrosine; proton; Water; Hg2+; Hypoxanthine; potassium; L-lactate; L-leucine; L-lysine; Maltose; Maltohexaose; maltotriose; D-Mannose; D-Methionine; L-methionine; L-methionyl-L-alanine; L-methionine-R-sulfoxide; L-Methionine Sulfoxide; magnesium; Mn2+; D-Mannitol; Menaquinone 7; Sodium; Nicotinate; Ammonium; O2; oxalate(2-); Lead; Protoheme; hydrogenphosphate; (R)-Pantothenate; Diphosphate; L-proline; D-ribose; Riboflavin; Salicin; D-glucitol; L-serine; sulfate; Spermidine; Succinate; Sucrose; Thiamin; Trehalose; L-tyrosine; uracil; Xanthine; Zinc.

Boundary reactions, cytosol, both ways: Produced biomass; Peptidoglycan polymer (n-1 subunits).

Subsystem: Exchange/demand reaction